L-lysine biosynthesis VI in Fucus serratus
Subsystem of 16bestgem Fucus serratus MALE, a genome-scale metabolic model of Fucus serratus. It holds 7 reactions and 20 genes.

1. L-Aspartate-4-semialdehyde:NADP+ oxidoreductase (phosphorylating)
   L-aspartate 4-semialdehyde + phosphate + NADP+ ⇌ L-aspartyl-4-phosphate + NADPH + H+  (cytosol)
   Genes: F_serratus_M_contig2097_6437_1

2. ATP:L-aspartate 4-phosphotransferase
   L-aspartate + ATP → L-aspartyl-4-phosphate + ADP  (cytosol)
   Genes: (F_serratus_M_contig44_13431_1) or (F_serratus_M_contig8_19303_1) or (F_serratus_M_contig1144_1241_1) or (F_serratus_M_contig46_13927_1) or (F_serratus_M_contig2499_7963_1 and F_serratus_M_contig338_10825_1)

3. LL-2,6-Diaminoheptanedioate 2-epimerase
   L,L-diaminopimelate ⇌ meso-diaminopimelate  (cytosol)
   Genes: F_serratus_M_contig4314_13255_1 and F_serratus_M_contig3595_11488_1

4. meso-2,6-Diaminoheptanedioate carboxy-lyase
   meso-diaminopimelate + H+ → L-lysine + CO2  (cytosol)
   Genes: (F_serratus_M_contig524_15281_1) or (F_serratus_M_contig524_15281_1 and F_serratus_M_contig524_15282_1) or (F_serratus_M_contig1014_226_1 and F_serratus_M_contig5300_15373_1) or (F_serratus_M_contig41_12672_1 and F_serratus_M_contig41_12671_1)

5. L-Aspartate-4-semialdehyde hydro-lyase (adding pyruvate and
   pyruvate + L-aspartate 4-semialdehyde → (2S,4S)-4-hydroxy-2,3,4,5-tetrahydrodipicolinate + H2O + H+  (cytosol)
   Genes: (F_serratus_M_contig289_9260_1) or (F_serratus_M_contig275_8836_1) or (F_serratus_M_contig195_5685_1)

6. RXN-14014
   (2S,4S)-4-hydroxy-2,3,4,5-tetrahydrodipicolinate + NAD(P)H + H+ → (S)-2,3,4,5-tetrahydrodipicolinate + NAD(P)+ + H2O  (cytosol)
   Genes: F_serratus_M_contig2784_8929_1

7. LL-2,6-diaminoheptanedioate:2-oxoglutarate aminotransferase
   L,L-diaminopimelate + 2-oxoglutarate ⇌ (S)-2,3,4,5-tetrahydrodipicolinate + L-glutamate + H2O + H+  (cytosol)
   Genes: F_serratus_M_contig1286_2109_1